D-gluconate degradation in Lophiotrema nucula

Class: Carbohydrate acid metabolism. Proteins placed by automatic annotation (unreviewed entries).

Member: gluconokinase (EC 2.7.1.12). Genes: BDV96DRAFT_582885 (A0A6A5YW32), BDV96DRAFT_484646 (A0A6A5ZNY0)
  D-gluconate + ATP = 6-phospho-D-gluconate + ADP + H(+) [RHEA:19433]
